GMP biosynthesis in Oryza glaberrima

Class: Purine metabolism. Proteins placed by automatic annotation (unreviewed entries).

Sub-pathway: GMP from XMP (L-Gln route)
Step 1 of 1: GMP synthase (glutamine-hydrolyzing) (EC 6.3.5.2). Genes: LOC127782521 (I1QHP0)
  XMP + L-glutamine + ATP + H2O = GMP + L-glutamate + AMP + diphosphate + 2 H(+) [RHEA:11680]
